A KEGG organism pathway
Organism: Sulfitobacter faviae (Prokaryotes > Bacteria > Alphaproteobacteria > Sulfitobacter)
Derived from the reference map by orthology, which does not show that the pathway is active here.

[Genes]
* PL335_14970: RNA pyrophosphohydrolase [K08311; EC 3.6.1.-]
* PL335_08120: Rne/Rng family ribonuclease [K08300; EC 3.1.26.12]
* eno (PL335_08390): phosphopyruvate hydratase [K01689; EC 4.2.1.11]
* pnp (PL335_01955): polyribonucleotide nucleotidyltransferase [K00962; EC 2.7.7.8]
* PL335_08365: DEAD/DEAH box helicase [K11927; EC 5.6.2.7]
* rnr (PL335_15305): ribonuclease R [K12573; EC 3.1.13.1]
* PL335_14855: DEAD/DEAH box helicase [K05592; EC 5.6.2.7]
* recQ (PL335_15115): DNA helicase RecQ [K03654; EC 5.6.2.4]
* rho (PL335_00365): transcription termination factor Rho [K03628]
* PL335_05770: ribonuclease J [K12574; EC 3.1.-.-]
* dnaK (PL335_00095): molecular chaperone DnaK [K04043]
* groL (PL335_03275): chaperonin GroEL [K04077; EC 5.6.1.7]
* hfq (PL335_07040): RNA chaperone Hfq [K03666]
* PL335_04440: RNA degradosome polyphosphate kinase [K00937; EC 2.7.4.1]
* ppk2 (PL335_06880): polyphosphate kinase 2 [K22468; EC 2.7.4.34]
* PL335_00250: CCA tRNA nucleotidyltransferase [K00970; EC 2.7.7.19]

Name of this pathway: RNA degradation - Sulfitobacter faviae
KEGG pathway sfav03018
Class: Genetic Information Processing > Folding, sorting and degradation
